Carbohydrate-active enzymes of one genome, by CAZy family (locus or protein name [GenBank protein]).
Glycoside Hydrolases (GH) in 32 proteins; GlycosylTransferases (GT) in 32 proteins; Polysaccharide Lyases (PL) in 2 proteins; Carbohydrate Esterases (CE) in 3 proteins; Carbohydrate-Binding Modules (CBM) in 7 proteins

GH2
  OSZ61_10220 (UidA) [XJQ21280.1]
GH3
  OSZ61_17780 (NagZ) [XJQ22551.1]
  OSZ61_11090 [XJQ21426.1]
  OSZ61_13825 (BglX) [XJQ21877.1]
GH4
  OSZ61_17910 [XJQ22573.1]
  OSZ61_10265 [XJQ21288.1]
GH8
  OSZ61_08675 (BcsZ) [XJQ24056.1]
GH13
  OSZ61_16350 [XJQ24308.1]
GH18+GH18
  OSZ61_16205 [XJQ22285.1]
GH20
  OSZ61_12700 [XJQ24262.1]
GH23
  OSZ61_03410 [XJQ23164.1]
  OSZ61_03775 (MltF) [XJQ23224.1]
  OSZ61_12460 [XJQ21652.1]
  OSZ61_04975 (SltY) [XJQ24176.1]
  OSZ61_18070 [XJQ22599.1]
  OSZ61_06650 (MltC) [XJQ24197.1]
GH23+CBM50+CBM50
  OSZ61_11305 (MltD) [XJQ21453.1]
GH73
  OSZ61_01625 (FlgJ) [XJQ22878.1]
GH77
  OSZ61_09065 (MalQ) [XJQ21076.1]
GH102
  OSZ61_04090 (MltA) [XJQ23281.1]
GH103
  OSZ61_13250 (MltB) [XJQ21779.1]
GH105
  OSZ61_13150 [XJQ21761.1]
GH108
  OSZ61_15720 [XJQ22206.1]
  OSZ61_15515 [XJQ22175.1]
  OSZ61_16890 [XJQ22396.1]
GH154
  OSZ61_13165 [XJQ21764.1]
GH186
  OSZ61_02030 [XJQ24143.1]
GHnc
  OSZ61_06350 (fragment) [XJQ23673.1]
  OSZ61_18355 [XJQ24432.1]
GT2
  OSZ61_01345 (ArnC) [XJQ22832.1]
  OSZ61_02025 (MdoH) [XJQ22938.1]
  OSZ61_07625 [XJQ23876.1]
GT4
  OSZ61_01855 [XJQ22910.1]
  OSZ61_07610 [XJQ23873.1]
  OSZ61_01850 [XJQ22909.1]
  OSZ61_07595 (fragment) [XJQ23870.1]
  OSZ61_07590 [XJQ23869.1]
  OSZ61_07615 [XJQ23874.1]
GT5
  OSZ61_09040 (GlgA) [XJQ24115.1]
GT9
  OSZ61_07605 (RfaQ) [XJQ23872.1]
  OSZ61_07575 (RfaF) [XJQ23866.1]
  OSZ61_07580 (RfaC) [XJQ23867.1]
GT19
  OSZ61_03930 (LpxB) [XJQ23249.1]
GT25
  OSZ61_14340 [XJQ21966.1]
  OSZ61_14320 [XJQ21964.1]
  OSZ61_01860 [XJQ22911.1]
GT26
  OSZ61_07420 (RffM) [XJQ23837.1]
GT28
  OSZ61_04470 (MurG) [XJQ23346.1]
GT30
  OSZ61_07620 (WaaA) [XJQ23875.1]
GT35
  OSZ61_09070 (MalP) [XJQ21077.1]
  OSZ61_09035 (GlgP) [XJQ24221.1]
GT51
  OSZ61_05030 (MtgA) [XJQ23440.1]
  OSZ61_04195 (MrcB) [XJQ23297.1]
  OSZ61_09255 (MrcA) [XJQ21110.1]
GT52
  OSZ61_01820 [XJQ22904.1]
GT56
  OSZ61_07430 [XJQ23839.1]
GT83
  OSZ61_01330 (ArnT) [XJQ22829.1]
GT119
  OSZ61_12510 (MrdB) [XJQ21661.1]
  OSZ61_04475 (FtsW) [XJQ24171.1]
GT120
  OSZ61_07425 (WzyE) [XJQ23838.1]
GT121
  OSZ61_07585 [XJQ23868.1]
PL8
  OSZ61_10850 [XJQ21383.1]
  OSZ61_10855 [XJQ21384.1]
CE9
  OSZ61_13145 (NagA) [XJQ21760.1]
  OSZ61_12670 (NagA) [XJQ21684.1]
CE11
  OSZ61_04440 (LpxC) [XJQ23340.1]
CBM34+GH13
  OSZ61_03110 (MalZ) [XJQ24153.1]
CBM48+GH13
  OSZ61_09055 (GlgB) [XJQ21074.1]
  OSZ61_09050 (GlgX) [XJQ21073.1]
CBM50
  OSZ61_00600 (MepM) [XJQ22713.1]
  OSZ61_11055 (NlpD) [XJQ24244.1]
CBM50+CBM50
  OSZ61_05975 (AmiB) [XJQ24187.1]

This is Edwardsiella ictaluri S18-605.